Pathway: Nucleotide excision repair - Methylotenera versatilis
KEGG pathway meh03420
Organism: Methylotenera versatilis (Prokaryotes > Bacteria > Betaproteobacteria > Methylotenera)
Genes are placed on KEGG's reference pathway by orthology. The organism may not use every step.
Class: Genetic Information Processing > Replication and repair

## Genes
M301_1675: transcription-repair coupling factor [K03723; EC 5.6.2.4]
M301_2545: excinuclease ABC, A subunit [K03701]
M301_1437: excinuclease ABC, B subunit [K03702]
M301_0711: excinuclease ABC, C subunit [K03703]
M301_0404: UvrD/REP helicase [K03657; EC 5.6.2.4]
M301_0399: DNA polymerase I [K02335; EC 2.7.7.7]
M301_1379: DNA ligase, NAD-dependent [K01972; EC 6.5.1.2]
